# Glycosphingolipid biosynthesis - globo and isoglobo series - Glycine soja (wild soybean)
KEGG pathway gsj00603
Organism: Glycine soja (wild soybean) (Eukaryotes > Plants > Eudicots > Pea family)
Derived from the reference map by orthology, which does not show that the pathway is active here.
Class: Metabolism > Glycan biosynthesis and metabolism

Reactions
  Lactosylceramide => Globotriaosylceramide. UDP-D-galactose + Lactosylceramide <=> UDP + Globotriaosylceramide (R05960, EC 2.4.1.228). Catalysed by lactosylceramide 4-alpha-galactosyltransferase: 114375273, 114388090, 114415727, 114419151.
  Globotriaosylceramide => Lactosylceramide. H2O + Globotriaosylceramide <=> D-Galactose + Lactosylceramide (R05961, EC 3.2.1.22). Catalysed by alpha-galactosidase: 114368711, 114369300, 114371778, 114390958, 114391170, 114394888, 114402919, 114415698, 114425929.
  Globoside => Globotriaosylceramide. H2O + Globoside <=> N-Acetyl-D-galactosamine + Globotriaosylceramide (R05963, EC 3.2.1.52). Catalysed by hexosaminidase: 114369320, 114385448, 114396574, 114401546, 114422031, 114423047.
  Globoside => IV4-alpha-Gal-Gb4Cer. UDP-D-galactose + Globoside <=> UDP + IV4-alpha-Gal-Gb4Cer (R11376, EC 2.4.1.228). Catalysed by lactosylceramide 4-alpha-galactosyltransferase: 114375273, 114388090, 114415727, 114419151.
  NORint => NOR2 antigen. UDP-D-galactose + NORint <=> UDP + NOR2 antigen (R11377, EC 2.4.1.228). Catalysed by lactosylceramide 4-alpha-galactosyltransferase: 114375273, 114388090, 114415727, 114419151.
